One subsystem of Path2Models BMID000000141820, a genome-scale metabolic model of Azospirillum sp. (strain B510): 33 reactions and 51 genes.
The model assigns no subsystems; reactions are grouped by the KEGG pathway of their KEGG reaction, so a group may be only a fragment of its pathway. Arrows are two-way because the pipeline did not curate directions.

reaction | equation | compartment | EC | gene rule | PMID
L-serine hydro-lyase [adding 1-C-(indol-3-yl)glycerol 3-phosphate; L-tryptophan and glyceraldehyde-3-phosphate-forming] | H2O + D-glyceraldehyde 3-phosphate + L-tryptophan zwitterion <=> L-serine + (1S,2R)-1-C-(indol-3-yl)glycerol 3-phosphate(2-) | intracellular | 4.2.1.20 | AZL_027070 or AZL_027080 or MetaCyc_GBYD_2757_MONOMER or MetaCyc_GBYD_2758_MONOMER | -
(1S,2R)-1-C-(indol-3-yl)glycerol 3-phosphate D-glyceraldehyde-3-phosphate-lyase | indole + D-glyceraldehyde 3-phosphate <=> (1S,2R)-1-C-(indol-3-yl)glycerol 3-phosphate(2-) | intracellular | 4.1.2.8, 4.2.1.20 | AZL_027070 or MetaCyc_GBYD_2757_MONOMER or MetaCyc_GBYD_2758_MONOMER | -
1-(2-Carboxyphenylamino)-1-deoxy-D-ribulose-5-phosphate carboxy-lyase(cyclizing) | H(+) + 1-(2-carboxylatophenylamino)-1-deoxy-D-ribulose 5-phosphate(3-) <=> CO(2) + H2O + (1S,2R)-1-C-(indol-3-yl)glycerol 3-phosphate(2-) | intracellular | 4.1.1.48 | AZL_016020 or MetaCyc_GBYD_1628_MONOMER | -
prephenate hydro-lyase (decarboxylating; phenylpyruvate-forming) | H(+) + prephenate <=> CO(2) + H2O + keto-phenylpyruvate | intracellular | 1.3.1.12, 4.2.1.51, 4.2.1.91 | AZL_a00280 or AZL_004330 or MetaCyc_GBYD_438_MONOMER | -
L-arogenate hydro-lyase (decarboxylating; L-phenylalanine-forming) | H(+) + L-arogenate(1-) <=> CO(2) + H2O + L-phenylalanine | intracellular | 4.2.1.51, 4.2.1.91 | AZL_a00280 or AZL_004330 | -
Prephenate:NAD+ oxidoreductase(decarboxylating) | prephenate + NAD(+) <=> NADH(2-) + CO(2) + 3-(4-hydroxyphenyl)pyruvate | intracellular | 1.3.1.12, 1.3.1.43, 1.3.1.52 | AZL_d00870 or MetaCyc_GBYD_5369_MONOMER | -
L-tyrosine:2-oxoglutarate aminotransferase | 2-oxoglutarate + L-tyrosine zwitterion <=> 3-(4-hydroxyphenyl)pyruvate + L-glutamate | intracellular | 2.6.1.1, 2.6.1.5, 2.6.1.57, 2.6.1.9 | AZL_001910 or AZL_a03920 or AZL_c02140 or MetaCyc_GBYD_4957_MONOMER | -
Prephenate:NADP+ oxidoreductase(decarboxylating) | CO(2) + 3-(4-hydroxyphenyl)pyruvate + NADPH <=> NADP(+) + prephenate | intracellular | 1.3.1.13, 1.3.1.43 | AZL_d00870 | -
Shikimate:NADP+ 3-oxidoreductase | H(+) + NADPH + 3-Dehydroshikimate <=> NADP(+) + shikimate | intracellular | 1.1.1.25, 1.1.1.282 | AZL_000030 or AZL_028730 or AZL_c01580 or MetaCyc_GBYD_4901_MONOMER or MetaCyc_GBYD_3_MONOMER or MetaCyc_GBYD_2930_MONOMER | -
L-arogenate:NADP+ oxidoreductase | CO(2) + NADPH + L-tyrosine zwitterion <=> NADP(+) + L-arogenate(1-) | intracellular | 1.3.1.43, 1.3.1.78, 1.3.1.79 | AZL_d00870 | -
L-arogenate:2-oxoglutarate aminotransferase | oxaloacetate + L-arogenate(1-) <=> L-aspartate(1-) + prephenate | intracellular | 2.6.1.57, 2.6.1.78 | AZL_c02140 | -
L-arogenate:2-oxoglutarate aminotransferase | 2-oxoglutarate + L-arogenate(1-) <=> prephenate + L-glutamate | intracellular | 2.6.1.79 | AZL_c02140 | -
L-Phenylalanine:2-oxoglutarate aminotransferase | 2-oxoglutarate + L-phenylalanine <=> keto-phenylpyruvate + L-glutamate | intracellular | 2.6.1.1, 2.6.1.24, 2.6.1.42, 2.6.1.5, 2.6.1.57, 2.6.1.58, 2.6.1.60, 2.6.1.7, 2.6.1.9 | AZL_c02140 or AZL_a03920 or AZL_001910 or MetaCyc_GBYD_2408_MONOMER or MetaCyc_GBYD_4957_MONOMER or MetaCyc_GBYD_193_MONOMER | -
Chorismate pyruvate-lyase (amino-accepting) | H(+) + anthranilate + pyruvate + L-glutamate <=> chorismate(2-) + L-glutamine zwitterion | intracellular | 4.1.3.27 | AZL_012360 or AZL_013330 or AZL_016000 or MetaCyc_GBYD_1255_MONOMER or MetaCyc_GBYD_1354_MONOMER or MetaCyc_GBYD_1626_MONOMER | -
5-O-(1-Carboxyvinyl)-3-phosphoshikimate phosphate-lyase (chorismate-forming) | chorismate(2-) + phosphate <=> 5-O-(1-carboxylatovinyl)-3-phosphonatoshikimate | intracellular | 4.2.3.5 | AZL_022220 or MetaCyc_GBYD_2260_MONOMER | -
Phosphoenolpyruvate:3-phosphoshikimate 5-O-(1-carboxyvinyl)-transferase | 3-phosphoshikimate + phosphoenolpyruvate <=> 5-O-(1-carboxylatovinyl)-3-phosphonatoshikimate + phosphate | intracellular | 2.5.1.19 | AZL_002910 or MetaCyc_GBYD_296_MONOMER | -
chorismate pyruvate-lyase (amino-accepting; anthranilate-forming) | H(+) + anthranilate + H2O + pyruvate <=> NH4(+) + chorismate(2-) | intracellular | 4.1.3.27 | AZL_012360 or AZL_013330 or AZL_016000 | -
Chorismate pyruvatemutase | chorismate(2-) <=> prephenate | intracellular | 5.4.99.5 | MetaCyc_GBYD_3346_MONOMER or MetaCyc_GBYD_1544_MONOMER | -
L-phenylalanine:NAD+ oxidoreductase (deaminating) | H2O + NAD(+) + L-phenylalanine <=> H(+) + NADH(2-) + NH4(+) + keto-phenylpyruvate | intracellular | 1.4.1.20, 1.4.1.9 | AZL_001910 or AZL_a03920 or AZL_c02140 | -
L-arogenate:NAD+ oxidoreductase | NADH(2-) + CO(2) + L-tyrosine zwitterion <=> L-arogenate(1-) + NAD(+) | intracellular | 1.3.1.43, 1.3.1.79 | AZL_d00870 | -
shikimate:NAD+ 3-oxidoreductase | H(+) + NADH(2-) + 3-Dehydroshikimate <=> shikimate + NAD(+) | intracellular | 1.1.1.-, 1.1.1.25, 1.1.1.282 | AZL_000030 or AZL_028730 or AZL_c01580 | -
ATP:shikimate 3-phosphotransferase | H(+) + 3-phosphoshikimate + ADP <=> ATP + shikimate | intracellular | 2.7.1.71 | AZL_000840 or MetaCyc_GBYD_85_MONOMER | -
Shikimate:pyrroloquinoline-quinone 3-oxidoreductase | 3-Dehydroshikimate + pyrroloquinoline quinol(3-) <=> pyrroloquinoline quinone + shikimate | intracellular | 1.1.5.8, 1.1.99.25 | AZL_000030 or AZL_028730 or AZL_c01580 | -
L-Phenylalanine:oxygen oxidoreductase (deaminating) | H2O + dioxygen + L-phenylalanine <=> NH4(+) + keto-phenylpyruvate + hydrogen peroxide | intracellular | 1.4.3.2 | AZL_001910 or AZL_a03920 or AZL_c02140 | -
L-Tyrosine:oxygen oxidoreductase (deaminating) | H(+) + H2O + dioxygen + L-tyrosine zwitterion <=> H(+) + NH4(+) + 3-(4-hydroxyphenyl)pyruvate + hydrogen peroxide | intracellular | 1.4.3.2 | AZL_001910 or AZL_a03920 or AZL_c02140 | -
L-tyrosine:pyruvate aminotransferase | pyruvate + L-tyrosine zwitterion <=> 3-(4-hydroxyphenyl)pyruvate + L-alanine zwitterion | intracellular | 2.6.1.58 | AZL_001910 or AZL_a03920 or AZL_c02140 | -
L-phenylalanine:pyruvate aminotransferase | pyruvate + L-phenylalanine <=> keto-phenylpyruvate + L-alanine zwitterion | intracellular | 2.6.1.58 | AZL_001910 or AZL_a03920 or AZL_c02140 | -
L-serine hydro-lyase (adding indole; L-tryptophan-forming) | H2O + L-tryptophan zwitterion <=> indole + L-serine | intracellular | 4.2.1.122, 4.2.1.20 | AZL_027080 or AZL_027070 or MetaCyc_GBYD_2757_MONOMER or MetaCyc_GBYD_2758_MONOMER | -
Phosphoenolpyruvate:D-erythrose-4-phosphate C-(1-carboxyvinyl)transferase (phosphate hydrolysing, 2-carboxy-2-oxoethyl-forming) | H2O + D-erythrose 4-phosphate(2-) + phosphoenolpyruvate <=> 7-phospho-2-dehydro-3-deoxy-D-arabino-heptonate + phosphate | intracellular | 2.5.1.54, 4.1.2.15 | AZL_a04070 or MetaCyc_GBYD_3362_MONOMER | -
2-Dehydro-3-deoxy-D-arabino-heptonate 7-phosphate phosphate-lyase (cyclyzing) | (-)-3-dehydroquinate + phosphate <=> 7-phospho-2-dehydro-3-deoxy-D-arabino-heptonate | intracellular | 4.2.3.4, 4.6.1.3 | AZL_000830 or AZL_b05770 or MetaCyc_GBYD_4690_MONOMER or MetaCyc_GBYD_84_MONOMER | -
N-(5-Phospho-D-ribosyl)anthranilate:pyrophosphate phosphoribosyl-transferase | anthranilate + 5-phosphoribosyl diphosphate <=> diphosphate(3-) + N-(5-phosphonato-beta-D-ribosyl)anthranilate | intracellular | 2.4.2.18 | AZL_016010 or MetaCyc_GBYD_1627_MONOMER | -
N-(5-Phospho-beta-D-ribosyl)anthranilate ketol-isomerase | N-(5-phosphonato-beta-D-ribosyl)anthranilate <=> 1-(2-carboxylatophenylamino)-1-deoxy-D-ribulose 5-phosphate(3-) | intracellular | 5.3.1.24 | AZL_003250 or MetaCyc_GBYD_330_MONOMER | -
3-Dehydroquinate hydro-lyase | H2O + 3-Dehydroshikimate <=> (-)-3-dehydroquinate | intracellular | 4.2.1.10 | AZL_010730 or AZL_c01590 or MetaCyc_GBYD_4902_MONOMER or MetaCyc_GBYD_1092_MONOMER | -

Genes: AZL_027070, AZL_027080, MetaCyc_GBYD_2757_MONOMER, MetaCyc_GBYD_2758_MONOMER, AZL_001910, AZL_a03920, AZL_c02140, MetaCyc_GBYD_4957_MONOMER, MetaCyc_GBYD_2408_MONOMER, MetaCyc_GBYD_193_MONOMER, AZL_a04070, MetaCyc_GBYD_3362_MONOMER, AZL_022220, MetaCyc_GBYD_2260_MONOMER, AZL_016020, MetaCyc_GBYD_1628_MONOMER, AZL_003250, MetaCyc_GBYD_330_MONOMER, AZL_016010, MetaCyc_GBYD_1627_MONOMER, AZL_012360, AZL_013330, AZL_016000, MetaCyc_GBYD_1255_MONOMER, MetaCyc_GBYD_1354_MONOMER, MetaCyc_GBYD_1626_MONOMER, AZL_a00280, AZL_004330, MetaCyc_GBYD_438_MONOMER, AZL_d00870, MetaCyc_GBYD_5369_MONOMER, AZL_002910, MetaCyc_GBYD_296_MONOMER, AZL_000840, MetaCyc_GBYD_85_MONOMER, AZL_000030, AZL_028730, AZL_c01580, MetaCyc_GBYD_4901_MONOMER, MetaCyc_GBYD_3_MONOMER, MetaCyc_GBYD_2930_MONOMER, AZL_010730, AZL_c01590, MetaCyc_GBYD_4902_MONOMER, MetaCyc_GBYD_1092_MONOMER, AZL_000830, AZL_b05770, MetaCyc_GBYD_4690_MONOMER, MetaCyc_GBYD_84_MONOMER, MetaCyc_GBYD_3346_MONOMER, MetaCyc_GBYD_1544_MONOMER

Subsystem: Phenylalanine, tyrosine and tryptophan biosynthesis